EMBL GEMs Nocardia niigatensis NBRC 100131: Methionine Metabolism
Organism: Nocardia niigatensis NBRC 100131
16 reactions and 17 genes.
The model file names no subsystems; reactions are grouped by the subsystem or pathway that their identifiers have in BiGG, VMH, KEGG or MetaCyc, so a group may be only a fragment of its pathway.

1. Homoserine O trans acetylase (HSERTA), EC 2.3.1.31
   Acetyl-CoA + L-Homoserine <-> Coenzyme A + O Acetyl L homoserine  (cytosol)
   Genes: WP_083868599.1

2. O acetylhomoserine  thiol  lyase (AHSERL2), EC 2.5.1.49
   Hydrogen sulfide + O Acetyl L homoserine -> Acetate + H+ + L-Homocysteine  (cytosol)

3. Adenosylhomocysteinase (AHCi), EC 3.3.1.1
   S-Adenosyl-L-homocysteine + H2O <-> Adenosine + L-Homocysteine  (cytosol)
   Genes: WP_040861030.1

4. Cystathionine beta synthase (CYSTS), EC 4.2.1.22
   L-Homocysteine + L-Serine -> L-Cystathionine + H2O  (cytosol)
   Genes: WP_040861290.1 or WP_083869251.1

5. Cystathionine b-lyase (CYSTL), EC 4.4.1.8
   L-Cystathionine + H2O -> L-Homocysteine + Ammonium + Pyruvate  (cytosol)
   Genes: WP_051152434.1

6. Homocysteine S-methyltransferase (HCYSMT), EC 2.1.1.10
   S-Adenosyl-L-methionine + L-Homocysteine -> S-Adenosyl-L-homocysteine + H+ + L-Methionine  (cytosol)
   Genes: WP_040858140.1 or WP_040862074.1

7. Cytosine 5 methyltransferase (CYTOM), EC 2.1.1.37
   S-Adenosyl-L-methionine + Cytosine <-> S-Adenosyl-L-homocysteine + H+ + 5-Methylcytosine  (cytosol)

8. Methionine adenosyltransferase (METAT), EC 2.5.1.6
   ATP + H2O + L-Methionine -> S-Adenosyl-L-methionine + Phosphate + Diphosphate  (cytosol)
   Genes: WP_040858558.1

9. Methionine oxidation (spontaneous) (METOX1s)
   Hydrogen peroxide + L-Methionine -> H2O + L-Methionine Sulfoxide  (cytosol)
   Genes: none (spontaneous)

10. L-methionine-S-oxide reductase (METSOXR1), EC 1.8.4.14
   L-Methionine Sulfoxide + Reduced thioredoxin -> H2O + L-Methionine + Oxidized thioredoxin  (cytosol)
   Genes: WP_040863889.1 or WP_040863890.1 or (WP_040853525.1 and WP_040856857.1) or (WP_040853525.1 and WP_040862561.1)

11. Methionine oxidation 2 (spontaneous) (METOX2s)
   Hydrogen peroxide + L-Methionine -> H2O + L-methionine-R-sulfoxide  (cytosol)
   Genes: none (spontaneous)

12. L-methionine-R-sulfoxide reductase (METSOXR2), EC 1.8.4.14
   L-methionine-R-sulfoxide + Reduced thioredoxin -> H2O + L-Methionine + Oxidized thioredoxin  (cytosol)
   Genes: WP_040863890.1 or WP_083868945.1

13. Methionine synthase (METS), EC 2.1.1.13
   5-Methyltetrahydrofolate + L-Homocysteine -> H+ + L-Methionine + 5,6,7,8-Tetrahydrofolate  (cytosol)
   Genes: WP_040857390.1

14. Homoserine O-succinyltransferase (HSST), EC 2.3.1.46
   L-Homoserine + Succinyl-CoA -> Coenzyme A + O-Succinyl-L-homoserine  (cytosol)

15. O-succinylhomoserine lyase (L-cysteine) (SHSL1), EC 2.5.1.48
   L-Cysteine + O-Succinyl-L-homoserine -> L-Cystathionine + H+ + Succinate  (cytosol)
   Genes: WP_040861272.1 and WP_040862285.1

16. O succinylhomoserine lyase  elimination   reversible (SHSL4r), EC 4.2.99.9
   H2O + O-Succinyl-L-homoserine -> 2-Oxobutanoate + H+ + Ammonium + Succinate  (cytosol)
   Genes: WP_040861272.1 and WP_040862285.1